Path2Models BMID000000142794: Nitrotoluene degradation
Organism: butyrate-producing bacterium SS3/4
1 reaction and 1 gene.
The model assigns no subsystems; reactions are grouped by the KEGG pathway of their KEGG reaction, so a group may be only a fragment of its pathway. Arrows are two-way because the pipeline did not curate directions.

1. R08034 (MNXR17778_i), EC 1.12.7.2, 1.12.99.6, 1.2.7.1, 1.2.7.4, 1.2.99.2, 2.1.1.245
   2,4-Diamino-6-nitrotoluene <-> 2,4-Diamino-6-hydroxylaminotoluene  (intracellular)
   Genes: CK3_12390